NAD Metabolism in Cellulophaga algicola DSM 14237
Subsystem of EMBL GEMs Cellulophaga algicola DSM 14237, a genome-scale metabolic model of Cellulophaga algicola DSM 14237. It holds 7 reactions and 6 genes.
The model file names no subsystems; reactions are grouped by the subsystem or pathway that their identifiers have in BiGG, VMH, KEGG or MetaCyc, so a group may be only a fragment of its pathway.

1. Nicotinate-mononucleotide adenylyltransferase (NADS2), EC 6.3.5.1
   ATP + Deamino-NAD+ + L-Glutamine + H2O => AMP + L-Glutamate + H+ + NAD+ + Diphosphate  (cytosol)
   Genes: WP_013550971.1 or WP_013551392.1

2. Nicotinate D-ribonucleotide synthase (ATP) (NICRNS), EC 2.7.1.173
   ATP + Nicotinate D-ribonucleoside => ADP + H+ + Nicotinate D-ribonucleotide  (cytosol)
   Genes: WP_013552956.1

3. 5'-nucleotidase (NT5C), EC 3.1.3.5
   H2O + Nicotinate D-ribonucleotide => Phosphate + Nicotinate D-ribonucleoside  (cytosol)
   Genes: WP_013549727.1

4. Nicotinamide ribonucleotide phosphohydrolase (NMNHYD), EC 3.1.3.5
   H2O + NMN => Phosphate + N Ribosylnicotinamide C11H15N2O5  (cytosol)
   Genes: WP_013549727.1 or WP_013552956.1

5. Purine nucleoside phosphorylase (PNP), EC 2.4.2.1
   Phosphate + N Ribosylnicotinamide C11H15N2O5 <=> H+ + Nicotinamide + Alpha-D-Ribose 1-phosphate  (cytosol)
   Genes: WP_013549751.1

6. NMN synthetase (NMNS), EC 2.4.2.12
   H+ + Nicotinamide + 5-Phospho-alpha-D-ribose 1-diphosphate => NMN + Diphosphate  (cytosol)
   Genes: WP_013552593.1

7. Nucleotide phosphatase (NP1), EC 2.4.2.1
   H+ + Nicotinate + Alpha-D-Ribose 1-phosphate => Phosphate + Nicotinate D-ribonucleoside  (cytosol)
   Genes: WP_013549751.1